# Coenzyme metabolism > iron-sulfur cluster assembly machinery > plastidial SUF system > transfer phase > assembly factor (IBA57)

Organism: Schrenkiella parvula
Source: MapMan bin assignment (PLAZA 5.0)

Genes assigned to this bin (1):
- Sp2g03530

Identifier: 7.11.1.2.4
Parent bin: Coenzyme metabolism > iron-sulfur cluster assembly machinery > plastidial SUF system > transfer phase
